Glycine biosynthesis in Dyella marensis

Class: Amino-acid biosynthesis. Proteins placed by automatic annotation (unreviewed entries).

Sub-pathway: glycine from L-serine
Step 1 of 1: glycine hydroxymethyltransferase (EC 2.1.2.1). Genes: glyA (SAMN02799615_02262, A0A1I2FDT5)
  (6R)-5,10-methylene-5,6,7,8-tetrahydrofolate + glycine + H2O = (6S)-5,6,7,8-tetrahydrofolate + L-serine [RHEA:15481]
